Pathway: Toll and Imd signaling pathway - Leptidea sinapis (Wood White)
KEGG pathway lsin04624
Organism: Leptidea sinapis (Wood White) (Eukaryotes > Animals > Insects > Lepidoptera)
The steps and any description are KEGG's general ones. This genome's genes are matched to them by orthology.
Class: Organismal Systems > Immune system

Interactions and regulation (reference wiring, genes placed by orthology)
126966413 [GNBP3]/126967876 [GNBP3] activates 126973435 [MODSP].
PGRP-S1/126967261 [PGRP] activates 126973435 [MODSP].
PGRP-S1/126967261 [PGRP] binds 126966410 [GNBP1] group (126966410 [GNBP1], 126966412 [GNBP1], 126967847 [GNBP1], 126967857 [GNBP1]).
126966410 [GNBP1] group activates 126973435 [MODSP].
SPZ1/spz5 activates Toll-6 group (Toll-6, Tollo, 18w, 126965783 [TL], 126972047 [TL], 126972048 [TL], 126972148 [TL], 126975189 [TL]).
Toll-6 group activates Myd88.
126968730 [IRAK4] binds Myd88 and pll.
pll activates cact by phosphorylation.
cact binds Dorsal.
slmb activates cact by ubiquitination.
Dorsal activates 126979845 [CEC].
Duox activates Hydrogen peroxide.
lic activates P38mapk by phosphorylation.
eff binds Uev1A and Diap2.
Uev1A binds Ubc13.
Diap2 binds Ubc13.
Diap2 binds 126974864 [CASP8]/126974865 [CASP8] (ubiquitination).
126974864 [CASP8]/126974865 [CASP8] binds Fadd.
Tak1 activates hep by phosphorylation.
hep activates bsk by phosphorylation.

Genes
126966413: beta-1,3-glucan-binding protein-like [K20692]
126967876: beta-1,3-glucan-binding protein-like [K20692]
126966410: beta-1,3-glucan-binding protein-like isoform X1 [K20697]
126966412: beta-1,3-glucan-binding protein-like [K20697]
126967847: beta-1,3-glucan-binding protein-like [K20697]
126967857: beta-1,3-glucan-binding protein-like isoform X1 [K20697]
PGRP-S1 (126967245): peptidoglycan recognition protein-like [K01446]
126967261: peptidoglycan recognition protein-like [K01446]
126973435: modular serine protease-like [K20674; EC 3.4.21.-]
126976816: alaserpin-like isoform X1 [K20698]
SPZ1 (126964844): protein spaetzle [K20694]
spz5 (126973110): protein spaetzle 5 isoform X1 [K20694]
126965783: protein toll-like [K18809]
126972047: toll-like receptor 6 [K18809]
126972048: toll-like receptor 7 [K18809]
126972148: toll-like receptor 6 [K18809]
Toll-6 (126972206): toll-like receptor 6 [K18809]
Tollo (126972207): toll-like receptor Tollo [K18809]
18w (126975188): toll-like receptor 7 [K18809]
126975189: toll-like receptor 7 [K18809]
Myd88 (126965703): myeloid differentiation primary response protein MyD88 [K04729]
126968730: interleukin-1 receptor-associated kinase 4-like [K04733; EC 2.7.11.1]
pll (126979740): serine/threonine-protein kinase pelle isoform X1 [K04730; EC 2.7.11.1]
cact (126968726): NF-kappa-B inhibitor cactus-like [K04734]
Dorsal (126967956): embryonic polarity protein dorsal-like isoform X1 [K09254]
slmb (126973318): F-box/WD repeat-containing protein 11 [K03362]
126979845: cecropin-like [K20696]
126967792: peptidoglycan-recognition protein LB-like isoform X1 [K24076; EC 3.5.1.28]
126967794: peptidoglycan-recognition protein LB-like [K24076; EC 3.5.1.28]
126967796: peptidoglycan-recognition protein LB-like [K24076; EC 3.5.1.28]
126974222: peptidoglycan-recognition protein LB-like [K24076; EC 3.5.1.28]
126978511: peptidoglycan-recognition protein LC-like [K24075]
eff (126965533): ubiquitin-conjugating enzyme E2-17 kDa [K06689; EC 2.3.2.23]
Diap2 (126975310): baculoviral IAP repeat-containing protein 7-B isoform X1 [K16060]
Uev1A (126972510): ubiquitin-conjugating enzyme E2 variant 2 [K10704]
Ubc13 (126976433): ubiquitin-conjugating enzyme E2 N [K10580; EC 2.3.2.23]
Fadd (126968495): fas-associated death domain protein [K02373]
126974864: caspase-8-like [K04398; EC 3.4.22.61]
126974865: caspase-8-like [K04398; EC 3.4.22.61]
Tak1 (126977464): mitogen-activated protein kinase kinase kinase 7 [K04427; EC 2.7.11.25]
lic (126969496): dual specificity mitogen-activated protein kinase kinase 6 [K04432; EC 2.7.12.2]
P38mapk (126977284): mitogen-activated protein kinase p38b-like isoform X1 [K04441; EC 2.7.11.24]
Duox (126975823): dual oxidase isoform X1 [K13411; EC 1.6.3.1, 1.11.1.-]
hep (126964644): dual specificity mitogen-activated protein kinase kinase 7-like isoform X1 [K04431; EC 2.7.12.2]
bsk (126965302): stress-activated protein kinase JNK isoform X1 [K04440; EC 2.7.11.24]
Jra (126978009): transcription factor JunD [K04448]
IKKbeta (126974263): inhibitor of nuclear factor kappa-B kinase subunit beta [K07209; EC 2.7.11.10]
126970074: ankyrin-2-like [K09255]
126979682: ankyrin-1-like isoform X1 [K09255]
casp (126972072): FAS-associated factor 1 isoform X1 [K20703]
